One subsystem of EMBL GEMs Bacillus ginsengihumi J57, a genome-scale metabolic model of Bacillus ginsengihumi J57: 20 reactions and 15 genes.
The model file names no subsystems; reactions are grouped by the subsystem or pathway that their identifiers have in BiGG, VMH, KEGG or MetaCyc, so a group may be only a fragment of its pathway.

1. Homoserine O trans acetylase, EC 2.3.1.31
   Acetyl-CoA + L-Homoserine <=> Coenzyme A + O Acetyl L homoserine  (cytosol)
   Genes: G4D61_RS04300 [WP_025727166_1] or WP_035348231.1

2. O acetylhomoserine  thiol  lyase, EC 2.5.1.49
   Hydrogen sulfide + O Acetyl L homoserine => Acetate + H+ + L-Homocysteine  (cytosol)
   Genes: G4D61_RS04300 [WP_025727166_1] or WP_025727321.1

3. Adenosylhomocysteinase, EC 3.3.1.1
   S-Adenosyl-L-homocysteine + H2O <=> Adenosine + L-Homocysteine  (cytosol)

4. Methionine synthase, EC 2.1.1.13
   5-Methyltetrahydrofolate + L-Homocysteine => H+ + L-Methionine + 5,6,7,8-Tetrahydrofolate  (cytosol)
   Genes: G4D61_RS00775 [WP_025727417_1] or G4D61_RS15375 [WP_025730823_1] or WP_025731092.1 or metH [WP_025731240_1]

5. Methionine adenosyltransferase, EC 2.5.1.6
   ATP + H2O + L-Methionine => S-Adenosyl-L-methionine + Phosphate + Diphosphate  (cytosol)
   Genes: metK [WP_025729943_1]

6. Cytosine 5 methyltransferase, EC 2.1.1.37
   S-Adenosyl-L-methionine + Cytosine <=> S-Adenosyl-L-homocysteine + H+ + 5-Methylcytosine  (cytosol)
   Genes: WP_025731344.1

7. S-adenosylhomocysteine nucleosidase, EC 3.2.2.9
   S-Adenosyl-L-homocysteine + H2O => Adenine + S-Ribosyl-L-homocysteine  (cytosol)
   Genes: mtnN [WP_025726628_1]

8. S-ribosylhomocysteine cleavage enzyme, EC 4.4.1.21
   S-Ribosyl-L-homocysteine => 4,5-dihydroxy-2,3-pentanedione + L-Homocysteine  (cytosol)
   Genes: G4D61_RS15750 [WP_025730256_1]

9. 4,5-dihydroxy-2,3-pentanedione cyclization (spontaneous)
   4,5-dihydroxy-2,3-pentanedione => (2R,4S)-2-methyl-2,4-dihydroxydihydrofuran-3-one  (cytosol)
   Genes: none (spontaneous)

10. (2R,4S)-2-methyl-2,3,3,4-tetrahydroxytetrahydrofuran synthesis (spontaneous)
   H2O + (2R,4S)-2-methyl-2,4-dihydroxydihydrofuran-3-one => (2R,4S)-2-methyl-2,3,3,4-tetrahydroxytetrahydrofuran  (cytosol)
   Genes: none (spontaneous)

11. METS, EC 2.1.1.13
   5-Methyltetrahydrofolate + L-Homocysteine => L-Methionine + 5,6,7,8-Tetrahydrofolate  (cytosol)
   Genes: G4D61_RS15375 [WP_025730823_1] or metH [WP_025731240_1]

12. Methionine g lyase, EC 4.4.1.11
   H2O + L-Methionine => 2-Oxobutanoate + Ammonium + Methanethiol  (cytosol)
   Genes: WP_025727321.1

13. Metb1, EC 2.5.1.48
   L-Cysteine + O Acetyl L homoserine => Acetate + L-Cystathionine + H+  (cytosol)
   Genes: WP_025727321.1

14. Cystathionine g lyase, EC 4.4.1.1
   L-Cystathionine + H2O => 2-Oxobutanoate + L-Cysteine + Ammonium  (cytosol)
   Genes: WP_025727321.1 or WP_025730063.1

15. O-succinylhomoserine lyase (L-cysteine), EC 2.5.1.48
   L-Cysteine + O-Succinyl-L-homoserine => L-Cystathionine + H+ + Succinate  (cytosol)
   Genes: G4D61_RS04300 [WP_025727166_1] or WP_025727321.1 or WP_025730063.1

16. Cystathionine b-lyase, EC 4.4.1.8
   L-Cystathionine + H2O => L-Homocysteine + Ammonium + Pyruvate  (cytosol)
   Genes: WP_025728894.1

17. Homoserine O-succinyltransferase, EC 2.3.1.46
   L-Homoserine + Succinyl-CoA => Coenzyme A + O-Succinyl-L-homoserine  (cytosol)

18. O succinylhomoserine lyase  H2S, EC 2.5.1.-, 2.5.1.48
   Hydrogen sulfide + O-Succinyl-L-homoserine => L-Homocysteine + Succinate  (cytosol)
   Genes: WP_025727319.1

19. O-succinylhomoserine lyase (H2S), EC 2.5.1.48
   Hydrogen sulfide + O-Succinyl-L-homoserine => H+ + L-Homocysteine + Succinate  (cytosol)
   Genes: G4D61_RS04300 [WP_025727166_1] or WP_025727321.1 or WP_025730063.1

20. O succinylhomoserine lyase  elimination   reversible, EC 4.2.99.9
   H2O + O-Succinyl-L-homoserine => 2-Oxobutanoate + H+ + Ammonium + Succinate  (cytosol)
   Genes: WP_025727319.1 or WP_025727321.1 or WP_025730063.1 or WP_025730260.1

Genes: mtnN, G4D61_RS04300, WP_025727321.1, WP_025730063.1, WP_025728894.1, WP_025731344.1, WP_035348231.1, metK, G4D61_RS00775, G4D61_RS15375, WP_025731092.1, metH, G4D61_RS15750, WP_025727319.1, WP_025730260.1

Subsystem: Methionine Metabolism